Organism: Culex quinquefasciatus. Proteins placed by automatic annotation (unreviewed entries).

Member: protein xylosyltransferase (EC 2.4.2.26). Genes: 6054045 (B0XK52)
  L-seryl-[protein] + UDP-alpha-D-xylose = 3-O-(beta-D-xylosyl)-L-seryl-[protein] + UDP + H(+) [RHEA:50192]

Pathway: chondroitin sulfate biosynthesis (glycan metabolism) in Culex quinquefasciatus.
